L-histidine biosynthesis in Metallosphaera sedula DSM 5348

Class: Amino-acid biosynthesis. Proteins placed by automatic annotation (unreviewed entries).

Sub-pathway: L-histidine from 5-phospho-alpha-D-ribose 1-diphosphate
Step 3 of 9: phosphoribosyl-AMP cyclohydrolase (EC 3.5.4.19). Genes: hisI (Msed_1950, A4YI38)
  1-(5-phospho-beta-D-ribosyl)-5'-AMP + H2O = 1-(5-phospho-beta-D-ribosyl)-5-[(5-phospho-beta-D-ribosylamino)methylideneamino]imidazole-4-carboxamide [RHEA:20049]
Step 4 of 9: 1-(5-phosphoribosyl)-5-[(5-phosphoribosylamino)methylideneamino]imidazole-4-carboxamide isomerase (EC 5.3.1.16). Genes: Msed_1944 (A4YI32)
  1-(5-phospho-beta-D-ribosyl)-5-[(5-phospho-beta-D-ribosylamino)methylideneamino]imidazole-4-carboxamide = 5-[(5-phospho-1-deoxy-D-ribulos-1-ylimino)methylamino]-1-(5-phospho-beta-D-ribosyl)imidazole-4-carboxamide [RHEA:15469]
Step 5 of 9: imidazole glycerol-phosphate synthase (EC 4.3.2.10); glutaminase (EC 3.5.1.2). Genes: Msed_1949 (A4YI37)
  5-[(5-phospho-1-deoxy-D-ribulos-1-ylimino)methylamino]-1-(5-phospho-beta-D-ribosyl)imidazole-4-carboxamide + L-glutamine = D-erythro-1-(imidazol-4-yl)glycerol 3-phosphate + 5-amino-1-(5-phospho-beta-D-ribosyl)imidazole-4-carboxamide + L-glutamate + H(+) [RHEA:24793]
  L-glutamine + H2O = L-glutamate + NH4(+) [RHEA:15889]
Step 9 of 9: histidinol dehydrogenase (EC 1.1.1.23). Genes: Msed_1947 (A4YI35)
  L-histidinol + 2 NAD(+) + H2O = L-histidine + 2 NADH + 3 H(+) [RHEA:20641]
